Transport, Outer Membrane Porin in Helicobacter cetorum MIT 99 5656
Subsystem of EMBL GEMs Helicobacter cetorum MIT 99 5656, a genome-scale metabolic model of Helicobacter cetorum MIT 99 5656. It holds 41 reactions and 2 genes.
The model file names no subsystems; reactions are grouped by the subsystem or pathway that their identifiers have in BiGG, VMH, KEGG or MetaCyc, so a group may be only a fragment of its pathway.

1. LalaDgluMdap (tripeptide) transport via diffusion (extracellular to periplasm)
   L-alanine-D-glutamate-meso-2,6-diaminoheptanedioate [extracellular space] <=> L-alanine-D-glutamate-meso-2,6-diaminoheptanedioate [periplasm]

2. Acetate transport via diffusion (extracellular to periplasm)
   Acetate [extracellular space] <=> Acetate [periplasm]
   Genes: WP_014659651.1 or WP_014659935.1

3. GlcNAc-anhMurNAc transport via diffusion (extracellular to periplasm)
   N-Acetyl-D-glucosamine(anhydrous)N-Acetylmuramic acid [extracellular space] <=> N-Acetyl-D-glucosamine(anhydrous)N-Acetylmuramic acid [periplasm]

4. L-arginine transport via diffusion (extracellular to periplasm)
   L-Arginine [extracellular space] <=> L-Arginine [periplasm]

5. Butyrate transport via diffusion (extracellular to periplasm)
   Butyrate (n-C4:0) [extracellular space] <=> Butyrate (n-C4:0) [periplasm]
   Genes: WP_014659651.1 or WP_014659935.1

6. Calcium (Ca+2) transport via diffusion (extracellular to periplasm), EC 3.6.3.8
   Calcium [extracellular space] <=> Calcium [periplasm]
   Genes: WP_014659651.1 or WP_014659935.1

7. Cadmium (Cd+2) transport via diffusion (extracellular to periplasm)
   Cadmium [extracellular space] <=> Cadmium [periplasm]
   Genes: WP_014659651.1 or WP_014659935.1

8. L-Cysteinylglycine transport via diffusion (extracellular to periplasm)
   Cys-Gly [extracellular space] <=> Cys-Gly [periplasm]

9. Citrate transport via diffusion (extracellular to periplasm)
   Citrate [extracellular space] <=> Citrate [periplasm]

10. Chloride (Cl-1) transport via diffusion (extracellular to periplasm)
   Chloride [extracellular space] <=> Chloride [periplasm]
   Genes: WP_014659651.1 or WP_014659935.1

11. CO2 transport via diffusion (extracellular to periplasm)
   CO2 [extracellular space] <=> CO2 [periplasm]
   Genes: WP_014659651.1 or WP_014659935.1

12. Cobalt (Co+2) transport via diffusion (extracellular to periplasm)
   Co2+ [extracellular space] <=> Co2+ [periplasm]
   Genes: WP_014659651.1 or WP_014659935.1

13. Copper (Cu+2) transport via diffusion (extracellular to periplasm)
   Cu2+ [extracellular space] <=> Cu2+ [periplasm]
   Genes: WP_014659651.1 or WP_014659935.1

14. Ethanol transport via diffusion (extracellular to periplasm)
   Ethanol [extracellular space] <=> Ethanol [periplasm]
   Genes: WP_014659651.1 or WP_014659935.1

15. D-glucuronat transport via diffusion (extracellular to periplasm)
   D-Glucuronate [extracellular space] <=> D-Glucuronate [periplasm]
   Genes: WP_014659651.1 or WP_014659935.1

16. Glycerol transport via diffusion (extracellular to periplasm)
   Glycerol [extracellular space] <=> Glycerol [periplasm]
   Genes: WP_014659651.1 or WP_014659935.1

17. H2O transport via diffusion (extracellular to periplasm)
   H2O [extracellular space] <=> H2O [periplasm]
   Genes: WP_014659651.1 or WP_014659935.1 (can also be spontaneous)

18. Hydrogen transport via diffusion (extracellular to periplasm)
   H2 [extracellular space] <=> H2 [periplasm]
   Genes: WP_014659651.1 or WP_014659935.1

19. L-histidine transport via diffusion (extracellular to periplasm)
   L-Histidine [extracellular space] <=> L-Histidine [periplasm]

20. Proton transport via diffusion (extracellular to periplasm)
   H+ [extracellular space] <=> H+ [periplasm]
   Genes: WP_014659651.1 or WP_014659935.1

21. Hypoxanthine transport via diffusion (extracellular to periplasm)
   Hypoxanthine [extracellular space] <=> Hypoxanthine [periplasm]
   Genes: WP_014659651.1 or WP_014659935.1

22. L-isoleucine transport via diffusion (extracellular to periplasm)
   L-Isoleucine [extracellular space] <=> L-Isoleucine [periplasm]
   Genes: WP_014659651.1 or WP_014659935.1

23. Potassium transport via diffusion (extracellular to periplasm)
   Potassium [extracellular space] <=> Potassium [periplasm]
   Genes: WP_014659651.1 or WP_014659935.1

24. L-leucine transport via diffusion (extracellular to periplasm)
   L-Leucine [extracellular space] <=> L-Leucine [periplasm]
   Genes: WP_014659651.1 or WP_014659935.1

25. L-lysine transport via diffusion (extracellular to periplasm)
   L-Lysine [extracellular space] <=> L-Lysine [periplasm]
   Genes: WP_014659651.1 or WP_014659935.1

26. Methanol transport via diffusion (extracellular to periplasm)
   Methanol [extracellular space] <=> Methanol [periplasm]
   Genes: WP_014659651.1 or WP_014659935.1

27. Magnesium (Mg+2) transport via diffusion (extracellular to periplasm)
   Magnesium [extracellular space] <=> Magnesium [periplasm]
   Genes: WP_014659651.1 or WP_014659935.1

28. Manganese (Mn+2) transport via diffusion (extracellular to periplasm)
   Mn2+ [extracellular space] <=> Mn2+ [periplasm]
   Genes: WP_014659651.1 or WP_014659935.1

29. Sodium transport via diffusion (extracellular to periplasm)
   Sodium [extracellular space] <=> Sodium [periplasm]
   Genes: WP_014659651.1 or WP_014659935.1

30. Ammonia transport via diffusion (extracellular to periplasm)
   Ammonium [extracellular space] <=> Ammonium [periplasm]
   Genes: WP_014659651.1 or WP_014659935.1 (can also be spontaneous)

31. Nickel transport via diffusion (extracellular to periplasm)
   Nickel [extracellular space] <=> Nickel [periplasm]
   Genes: WP_014659651.1 or WP_014659935.1

32. Nitrite transport via diffusion (extracellular to periplasm)
   Nitrite [extracellular space] <=> Nitrite [periplasm]
   Genes: WP_014659651.1 or WP_014659935.1

33. Nitrate transport via diffusion (extracellular to periplasm)
   Nitrate [extracellular space] <=> Nitrate [periplasm]
   Genes: WP_014659651.1 or WP_014659935.1

34. Phosphate transport via diffusion (extracellular to periplasm)
   Phosphate [extracellular space] <=> Phosphate [periplasm]
   Genes: WP_014659651.1 or WP_014659935.1

35. L-Prolinylglycine transport via diffusion (extracellular to periplasm)
   L-Prolinylglycine [extracellular space] <=> L-Prolinylglycine [periplasm]

36. Putrescine transport via diffusion (extracellular to periplasm)
   Putrescine [extracellular space] <=> Putrescine [periplasm]

37. Pyruvate transport via diffusion (extracellular to periplasm)
   Pyruvate [extracellular space] <=> Pyruvate [periplasm]
   Genes: WP_014659651.1 or WP_014659935.1

38. Sulfate transport via diffusion (extracellular to periplasm)
   Sulfate [extracellular space] <=> Sulfate [periplasm]
   Genes: WP_014659651.1 or WP_014659935.1

39. Tartrate transport via diffusion (extracellular to periplasm)
   L-tartrate [extracellular space] <=> L-tartrate [periplasm]

40. L-valine transport via diffusion (extracellular to periplasm)
   L-Valine [extracellular space] <=> L-Valine [periplasm]
   Genes: WP_014659651.1 or WP_014659935.1

41. Zinc (Zn+2) transport via diffusion (extracellular to periplasm)
   Zinc [extracellular space] <=> Zinc [periplasm]
   Genes: WP_014659651.1 or WP_014659935.1